UDP-N-acetyl-alpha-D-glucosamine biosynthesis in Roseibium marinum

Class: Nucleotide-sugar biosynthesis. Proteins placed by automatic annotation (unreviewed entries).

Sub-pathway: UDP-N-acetyl-alpha-D-glucosamine from N-acetyl-alpha-D-glucosamine 1-phosphate
Step 1 of 1: UDP-N-acetylglucosamine diphosphorylase (EC 2.7.7.23); glucosamine-1-phosphate N-acetyltransferase (EC 2.3.1.157). Genes: glmU (CLV41_107118, A0A2S3UQV2)
  N-acetyl-alpha-D-glucosamine 1-phosphate + UTP + H(+) = UDP-N-acetyl-alpha-D-glucosamine + diphosphate [RHEA:13509]
  alpha-D-glucosamine 1-phosphate + acetyl-CoA = N-acetyl-alpha-D-glucosamine 1-phosphate + CoA + H(+) [RHEA:13725]
